SapurV1A.0778s0020 targets
Salix purpurea, PlantRegMap

Method: promoter scan with the factor's binding motif, no further support

Genes with the motif in their promoter (580):
SapurV1A.0001s1540, SapurV1A.0001s1690, SapurV1A.0003s0560, SapurV1A.0004s0250, SapurV1A.0004s0710, SapurV1A.0005s1200, SapurV1A.0006s0610, SapurV1A.0006s1550, SapurV1A.0007s0480, SapurV1A.0007s0550, SapurV1A.0009s0880, SapurV1A.0009s0940, SapurV1A.0010s0680, SapurV1A.0010s0780, SapurV1A.0010s0890, SapurV1A.0011s0620, SapurV1A.0012s0710, SapurV1A.0015s0840, SapurV1A.0017s0750, SapurV1A.0017s0990, SapurV1A.0019s0630, SapurV1A.0019s1080, SapurV1A.0020s0160, SapurV1A.0021s0810, SapurV1A.0022s0690,
SapurV1A.0023s0020, SapurV1A.0023s0440, SapurV1A.0023s0860, SapurV1A.0027s0740, SapurV1A.0028s0300, SapurV1A.0028s0530, SapurV1A.0029s0760, SapurV1A.0034s0420, SapurV1A.0035s0070, SapurV1A.0035s0630, SapurV1A.0036s0350, SapurV1A.0036s0770, SapurV1A.0038s0180, SapurV1A.0039s0610, SapurV1A.0042s0570, SapurV1A.0043s0790, SapurV1A.0044s0040, SapurV1A.0046s0360, SapurV1A.0047s0440, SapurV1A.0048s0740, SapurV1A.0050s0540, SapurV1A.0051s0240, SapurV1A.0051s0420, SapurV1A.0051s0580, SapurV1A.0051s0610,
SapurV1A.0052s0530, SapurV1A.0053s0140, SapurV1A.0054s0120, SapurV1A.0054s0350, SapurV1A.0054s0600, SapurV1A.0054s0660, SapurV1A.0055s0040, SapurV1A.0056s0380, SapurV1A.0057s0130, SapurV1A.0057s0490, SapurV1A.0058s0250, SapurV1A.0060s0390, SapurV1A.0063s0080, SapurV1A.0063s0200, SapurV1A.0063s0620, SapurV1A.0066s0100, SapurV1A.0067s0060, SapurV1A.0068s0240, SapurV1A.0070s0100, SapurV1A.0070s0120, SapurV1A.0071s0500, SapurV1A.0072s0430, SapurV1A.0077s0440, SapurV1A.0079s0310, SapurV1A.0081s0290,
SapurV1A.0083s0260, SapurV1A.0085s0310, SapurV1A.0086s0360, SapurV1A.0086s0710, SapurV1A.0089s0100, SapurV1A.0089s0660, SapurV1A.0090s0310, SapurV1A.0090s0330, SapurV1A.0090s0630, SapurV1A.0090s0650, SapurV1A.0092s0480, SapurV1A.0093s0230, SapurV1A.0094s0110, SapurV1A.0094s0190, SapurV1A.0094s0400, SapurV1A.0095s0110, SapurV1A.0095s0660, SapurV1A.0096s0220, SapurV1A.0096s0390, SapurV1A.0098s0310, SapurV1A.0101s0160, SapurV1A.0103s0280, SapurV1A.0104s0050, SapurV1A.0104s0310, SapurV1A.0104s0430,
SapurV1A.0105s0060, SapurV1A.0105s0340, SapurV1A.0105s0410, SapurV1A.0106s0150, SapurV1A.0106s0300, SapurV1A.0107s0420, SapurV1A.0107s0430, SapurV1A.0110s0470, SapurV1A.0112s0080, SapurV1A.0113s0270, SapurV1A.0115s0030, SapurV1A.0115s0040, SapurV1A.0115s0060, SapurV1A.0119s0290, SapurV1A.0121s0070, SapurV1A.0121s0080, SapurV1A.0123s0420, SapurV1A.0124s0460, SapurV1A.0125s0030, SapurV1A.0125s0300, SapurV1A.0128s0060, SapurV1A.0128s0420, SapurV1A.0128s0540, SapurV1A.0133s0070, SapurV1A.0135s0500,
SapurV1A.0137s0200, SapurV1A.0139s0280, SapurV1A.0143s0280, SapurV1A.0144s0290, SapurV1A.0145s0130, SapurV1A.0146s0200, SapurV1A.0147s0450, SapurV1A.0147s0460, SapurV1A.0149s0050, SapurV1A.0151s0170, SapurV1A.0154s0120, SapurV1A.0154s0130, SapurV1A.0158s0420, SapurV1A.0162s0240, SapurV1A.0164s0540, SapurV1A.0165s0200, SapurV1A.0166s0330, SapurV1A.0168s0010, SapurV1A.0168s0050, SapurV1A.0168s0340, SapurV1A.0168s0350, SapurV1A.0169s0140, SapurV1A.0172s0080, SapurV1A.0176s0410, SapurV1A.0176s0420,
SapurV1A.0179s0160, SapurV1A.0181s0010, SapurV1A.0182s0050, SapurV1A.0185s0120, SapurV1A.0186s0250, SapurV1A.0187s0170, SapurV1A.0188s0440, SapurV1A.0188s0530, SapurV1A.0189s0220, SapurV1A.0191s0280, SapurV1A.0192s0200, SapurV1A.0193s0040, SapurV1A.0193s0100, SapurV1A.0194s0280, SapurV1A.0202s0430, SapurV1A.0203s0130, SapurV1A.0207s0090, SapurV1A.0207s0250, SapurV1A.0208s0210, SapurV1A.0208s0250, SapurV1A.0213s0200, SapurV1A.0215s0080, SapurV1A.0215s0360, SapurV1A.0216s0110, SapurV1A.0216s0360,
SapurV1A.0219s0090, SapurV1A.0219s0150, SapurV1A.0221s0150, SapurV1A.0226s0070, SapurV1A.0231s0190, SapurV1A.0233s0350, SapurV1A.0242s0140, SapurV1A.0242s0170, SapurV1A.0243s0370, SapurV1A.0244s0170, SapurV1A.0247s0210, SapurV1A.0252s0110, SapurV1A.0257s0040, SapurV1A.0258s0080, SapurV1A.0261s0100, SapurV1A.0263s0130, SapurV1A.0263s0270, SapurV1A.0264s0310, SapurV1A.0264s0410, SapurV1A.0266s0300, SapurV1A.0268s0050, SapurV1A.0272s0090, SapurV1A.0273s0180, SapurV1A.0275s0030, SapurV1A.0275s0170,
SapurV1A.0276s0140, SapurV1A.0281s0350, SapurV1A.0283s0120, SapurV1A.0283s0130, SapurV1A.0285s0160, SapurV1A.0294s0060, SapurV1A.0296s0020, SapurV1A.0296s0050, SapurV1A.0296s0110, SapurV1A.0299s0090, SapurV1A.0300s0070, SapurV1A.0304s0290, SapurV1A.0305s0040, SapurV1A.0306s0170, SapurV1A.0306s0320, SapurV1A.0309s0230, SapurV1A.0315s0120, SapurV1A.0317s0230, SapurV1A.0317s0260, SapurV1A.0321s0280, SapurV1A.0326s0380, SapurV1A.0326s0400, SapurV1A.0327s0080, SapurV1A.0327s0110, SapurV1A.0327s0120,
SapurV1A.0333s0180, SapurV1A.0334s0110, SapurV1A.0338s0280, SapurV1A.0340s0100, SapurV1A.0343s0080, SapurV1A.0344s0120, SapurV1A.0344s0290, SapurV1A.0347s0050, SapurV1A.0347s0210, SapurV1A.0348s0150, SapurV1A.0348s0350, SapurV1A.0354s0160, SapurV1A.0356s0010, SapurV1A.0360s0180, SapurV1A.0361s0040, SapurV1A.0362s0320, SapurV1A.0363s0210, SapurV1A.0366s0040, SapurV1A.0367s0010, SapurV1A.0367s0360, SapurV1A.0367s0380, SapurV1A.0367s0390, SapurV1A.0369s0270, SapurV1A.0371s0040, SapurV1A.0378s0010,
SapurV1A.0379s0150, SapurV1A.0380s0010, SapurV1A.0384s0220, SapurV1A.0385s0100, SapurV1A.0385s0130, SapurV1A.0388s0220, SapurV1A.0396s0010, SapurV1A.0396s0070, SapurV1A.0397s0100, SapurV1A.0399s0150, SapurV1A.0399s0170, SapurV1A.0400s0080, SapurV1A.0401s0060, SapurV1A.0401s0090, SapurV1A.0402s0030, SapurV1A.0408s0110, SapurV1A.0410s0110, SapurV1A.0411s0340, SapurV1A.0418s0050, SapurV1A.0418s0160, SapurV1A.0420s0160, SapurV1A.0421s0140, SapurV1A.0422s0100, SapurV1A.0422s0110, SapurV1A.0428s0060,
SapurV1A.0432s0240, SapurV1A.0433s0060, SapurV1A.0441s0050, SapurV1A.0441s0260, SapurV1A.0444s0200, SapurV1A.0446s0060, SapurV1A.0448s0010, SapurV1A.0449s0320, SapurV1A.0452s0050, SapurV1A.0452s0070, SapurV1A.0456s0300, SapurV1A.0458s0350, SapurV1A.0464s0250, SapurV1A.0465s0270, SapurV1A.0469s0020, SapurV1A.0474s0180, SapurV1A.0478s0130, SapurV1A.0480s0290, SapurV1A.0481s0060, SapurV1A.0482s0070, SapurV1A.0493s0090, SapurV1A.0494s0210, SapurV1A.0495s0010, SapurV1A.0495s0130, SapurV1A.0496s0050,
SapurV1A.0500s0210, SapurV1A.0504s0130, SapurV1A.0505s0070, SapurV1A.0505s0090, SapurV1A.0506s0080, SapurV1A.0507s0030, SapurV1A.0508s0110, SapurV1A.0512s0120, SapurV1A.0516s0020, SapurV1A.0518s0020, SapurV1A.0519s0130, SapurV1A.0523s0100, SapurV1A.0524s0120, SapurV1A.0525s0190, SapurV1A.0527s0110, SapurV1A.0527s0200, SapurV1A.0531s0200, SapurV1A.0533s0080, SapurV1A.0533s0090, SapurV1A.0533s0210, SapurV1A.0533s0220, SapurV1A.0536s0040, SapurV1A.0539s0190, SapurV1A.0543s0020, SapurV1A.0554s0180,
SapurV1A.0555s0080, SapurV1A.0559s0180, SapurV1A.0565s0060, SapurV1A.0566s0060, SapurV1A.0569s0030, SapurV1A.0569s0070, SapurV1A.0573s0230, SapurV1A.0579s0100, SapurV1A.0586s0010, SapurV1A.0587s0150, SapurV1A.0587s0160, SapurV1A.0590s0040, SapurV1A.0594s0060, SapurV1A.0595s0140, SapurV1A.0599s0090, SapurV1A.0599s0120, SapurV1A.0601s0100, SapurV1A.0601s0220, SapurV1A.0606s0060, SapurV1A.0611s0110, SapurV1A.0612s0080, SapurV1A.0612s0180, SapurV1A.0613s0190, SapurV1A.0614s0180, SapurV1A.0616s0060,
SapurV1A.0618s0020, SapurV1A.0618s0040, SapurV1A.0619s0050, SapurV1A.0627s0080, SapurV1A.0632s0170, SapurV1A.0648s0040, SapurV1A.0649s0110, SapurV1A.0650s0060, SapurV1A.0657s0200, SapurV1A.0664s0010, SapurV1A.0664s0100, SapurV1A.0673s0050, SapurV1A.0677s0140, SapurV1A.0678s0010, SapurV1A.0678s0030, SapurV1A.0678s0050, SapurV1A.0678s0060, SapurV1A.0678s0100, SapurV1A.0678s0160, SapurV1A.0686s0130, SapurV1A.0701s0150, SapurV1A.0706s0070, SapurV1A.0716s0140, SapurV1A.0720s0170, SapurV1A.0722s0160,
SapurV1A.0727s0020, SapurV1A.0728s0150, SapurV1A.0734s0100, SapurV1A.0739s0100, SapurV1A.0744s0090, SapurV1A.0747s0130, SapurV1A.0749s0040, SapurV1A.0761s0130, SapurV1A.0766s0100, SapurV1A.0770s0130, SapurV1A.0771s0010, SapurV1A.0775s0190, SapurV1A.0785s0080, SapurV1A.0788s0030, SapurV1A.0789s0070, SapurV1A.0792s0070, SapurV1A.0796s0040, SapurV1A.0799s0070, SapurV1A.0799s0080, SapurV1A.0800s0110, SapurV1A.0803s0080, SapurV1A.0806s0010, SapurV1A.0808s0220, SapurV1A.0816s0020, SapurV1A.0821s0050,
SapurV1A.0831s0080, SapurV1A.0835s0120, SapurV1A.0842s0080, SapurV1A.0842s0150, SapurV1A.0843s0050, SapurV1A.0861s0120, SapurV1A.0865s0170, SapurV1A.0885s0100, SapurV1A.0886s0060, SapurV1A.0886s0100, SapurV1A.0896s0130, SapurV1A.0901s0060, SapurV1A.0914s0120, SapurV1A.0916s0110, SapurV1A.0918s0030, SapurV1A.0919s0050, SapurV1A.0923s0090, SapurV1A.0929s0050, SapurV1A.0948s0150, SapurV1A.0949s0150, SapurV1A.0958s0180, SapurV1A.0959s0010, SapurV1A.0971s0140, SapurV1A.1001s0050, SapurV1A.1024s0030,
SapurV1A.1050s0070, SapurV1A.1070s0210, SapurV1A.1072s0100, SapurV1A.1087s0010, SapurV1A.1090s0080, SapurV1A.1126s0050, SapurV1A.1128s0010, SapurV1A.1139s0040, SapurV1A.1139s0080, SapurV1A.1148s0030, SapurV1A.1152s0100, SapurV1A.1164s0010, SapurV1A.1165s0030, SapurV1A.1167s0010, SapurV1A.1169s0030, SapurV1A.1173s0020, SapurV1A.1173s0030, SapurV1A.1178s0090, SapurV1A.1184s0040, SapurV1A.1211s0090, SapurV1A.1219s0010, SapurV1A.1223s0050, SapurV1A.1232s0030, SapurV1A.1234s0050, SapurV1A.1238s0080,
SapurV1A.1239s0080, SapurV1A.1245s0010, SapurV1A.1247s0040, SapurV1A.1266s0040, SapurV1A.1291s0020, SapurV1A.1293s0010, SapurV1A.1293s0040, SapurV1A.1293s0050, SapurV1A.1293s0070, SapurV1A.1295s0020, SapurV1A.1299s0050, SapurV1A.1301s0070, SapurV1A.1302s0020, SapurV1A.1332s0070, SapurV1A.1335s0060, SapurV1A.1417s0040, SapurV1A.1419s0010, SapurV1A.1445s0010, SapurV1A.1464s0050, SapurV1A.1485s0040, SapurV1A.1486s0060, SapurV1A.1496s0080, SapurV1A.1518s0030, SapurV1A.1530s0030, SapurV1A.1547s0040,
SapurV1A.1560s0040, SapurV1A.1567s0010, SapurV1A.1571s0070, SapurV1A.1578s0050, SapurV1A.1596s0060, SapurV1A.1597s0010, SapurV1A.1621s0010, SapurV1A.1636s0040, SapurV1A.1683s0120, SapurV1A.1696s0030, SapurV1A.1706s0020, SapurV1A.1739s0020, SapurV1A.1741s0020, SapurV1A.1756s0030, SapurV1A.1761s0070, SapurV1A.1764s0010, SapurV1A.1769s0010, SapurV1A.1775s0010, SapurV1A.1785s0020, SapurV1A.1788s0010, SapurV1A.1791s0010, SapurV1A.1797s0050, SapurV1A.1821s0020, SapurV1A.1866s0020, SapurV1A.1892s0010,
SapurV1A.1929s0040, SapurV1A.1947s0010, SapurV1A.1961s0020, SapurV1A.1980s0040, SapurV1A.2009s0050, SapurV1A.2023s0010, SapurV1A.2028s0040, SapurV1A.2028s0050, SapurV1A.2036s0030, SapurV1A.2048s0010, SapurV1A.2075s0010, SapurV1A.2079s0010, SapurV1A.2094s0040, SapurV1A.2111s0010, SapurV1A.2120s0030, SapurV1A.2148s0030, SapurV1A.2165s0020, SapurV1A.2202s0010, SapurV1A.2243s0010, SapurV1A.2273s0020, SapurV1A.2316s0020, SapurV1A.2343s0050, SapurV1A.2646s0010, SapurV1A.2707s0010, SapurV1A.2722s0020,
SapurV1A.2723s0030, SapurV1A.2727s0010, SapurV1A.2729s0010, SapurV1A.2731s0020, SapurV1A.2745s0040, SapurV1A.2810s0030, SapurV1A.2841s0030, SapurV1A.2891s0030, SapurV1A.2901s0030, SapurV1A.3020s0020, SapurV1A.3084s0010, SapurV1A.3102s0010, SapurV1A.3155s0030, SapurV1A.3157s0010, SapurV1A.3158s0010, SapurV1A.3164s0010, SapurV1A.3249s0010, SapurV1A.3357s0010, SapurV1A.3422s0020, SapurV1A.3423s0010, SapurV1A.3440s0020, SapurV1A.3582s0010, SapurV1A.3594s0010, SapurV1A.3619s0010, SapurV1A.3626s0020,
SapurV1A.3646s0010, SapurV1A.3648s0010, SapurV1A.3667s0010, SapurV1A.3784s0010, SapurV1A.3847s0010, SapurV1A.3878s0010, SapurV1A.3885s0010, SapurV1A.4011s0010, SapurV1A.4036s0010, SapurV1A.4039s0010, SapurV1A.4123s0010, SapurV1A.4147s0010, SapurV1A.4157s0010, SapurV1A.4178s0010, SapurV1A.4200s0010, SapurV1A.4311s0030, SapurV1A.4399s0010, SapurV1A.4467s0010, SapurV1A.4572s0010, SapurV1A.4634s0010, SapurV1A.4644s0020, SapurV1A.5084s0010, SapurV1A.5140s0010, SapurV1A.5300s0010, SapurV1A.5343s0010,
SapurV1A.5509s0010, SapurV1A.5665s0010, SapurV1A.5669s0010, SapurV1A.6795s0010, SapurV1A.8660s0010
